Pathway: Ubiquinone and other terpenoid-quinone biosynthesis - Streptomyces pratensis
KEGG pathway sfa00130
Organism: Streptomyces pratensis (Prokaryotes > Bacteria > Actinomycetota > Streptomyces)
Genes are placed on KEGG's reference pathway by orthology. The organism may not use every step.
Class: Metabolism > Metabolism of cofactors and vitamins

Menaquinone biosynthesis, futalosine pathway (module M00930, complete in this genome)
1) Chorismate => 3-[(1-Carboxyvinyl)oxy]benzoate. Chorismate <=> 3-[(1-Carboxyvinyl)oxy]benzoate + H2O (R10666, EC 4.2.1.151). Catalysed by chorismate dehydratase: Sfla_2635.
2) 3-[(1-Carboxyvinyl)oxy]benzoate => 6-Amino-6-deoxyfutalosine. S-Adenosyl-L-methionine + 3-[(1-Carboxyvinyl)oxy]benzoate + H2O <=> 6-Amino-6-deoxyfutalosine + L-Methionine + HCO3- (R10667, EC 2.5.1.120). Catalysed by aminodeoxyfutalosine synthase: Sfla_3609.
3) 6-Amino-6-deoxyfutalosine => Futalosine. 6-Amino-6-deoxyfutalosine + H2O <=> Futalosine + Ammonia (R10695, EC 3.5.4.40). Catalysed by aminodeoxyfutalosine deaminase: Sfla_1673.
4) Futalosine => Dehypoxanthine futalosine. Futalosine + H2O <=> Dehypoxanthine futalosine + Hypoxanthine (R08587, EC 3.2.2.26). Catalysed by futalosine hydrolase: Sfla_2741.
5) Dehypoxanthine futalosine => Cyclic dehypoxanthine futalosine. Dehypoxanthine futalosine + S-Adenosyl-L-methionine <=> Cyclic dehypoxanthine futalosine + 5'-Deoxyadenosine + L-Methionine (R08588, EC 1.21.98.1). Catalysed by cyclic dehypoxanthinyl futalosine synthase: Sfla_2633.
6) Cyclic dehypoxanthine futalosine => 1,4-Dihydroxy-6-naphthoate. Cyclic dehypoxanthine futalosine <=> 1,4-Dihydroxy-6-naphthoate + Glycerone (R08589, EC 4.1.99.29). Catalysed by 5,8-dihydroxy-2-naphthoate synthase: Sfla_2742.

Further reactions
* 4-Hydroxybenzoate + all-trans-Polyprenyl diphosphate => 4-Hydroxy-3-polyprenylbenzoate. all-trans-Polyprenyl diphosphate + 4-Hydroxybenzoate <=> 4-Hydroxy-3-polyprenylbenzoate + Diphosphate (R05000, EC 2.5.1.39). Catalysed by 4-hydroxybenzoate polyprenyltransferase: Sfla_3604.
* 2-Methoxy-6-all-trans-polyprenyl-1,4-benzoquinol => 5-Methoxy-2-methyl-3-(all-trans-polyprenyl)benzene-1,4-diol. S-Adenosyl-L-methionine + 2-Methoxy-6-all-trans-polyprenyl-1,4-benzoquinol <=> S-Adenosyl-L-homocysteine + 5-Methoxy-2-methyl-3-(all-trans-polyprenyl)benzene-1,4-diol (R09737, EC 2.1.1.201). Catalysed by demethylmenaquinone methyltransferase / 2-methoxy-6-polyprenyl-1,4-benzoquinol methylase: Sfla_2630.
* Demethylmenaquinol => Menaquinol. Demethylmenaquinol + S-Adenosyl-L-methionine <=> Menaquinol + S-Adenosyl-L-homocysteine (R09736, EC 2.1.1.163). Catalysed by demethylmenaquinone methyltransferase / 2-methoxy-6-polyprenyl-1,4-benzoquinol methylase: Sfla_2630.
* 4-Hydroxy-3-polyprenylbenzoate => 2-Polyprenylphenol. 2-Polyprenylphenol + CO2 <=> 4-Hydroxy-3-polyprenylbenzoate (R04985, EC 4.1.1.98). Catalysed by 4-hydroxy-3-polyprenylbenzoate decarboxylase: Sfla_3603; flavin prenyltransferase: Sfla_3606.
* Phylloquinone => Phylloquinol. Phylloquinone + NADH + H+ <=> Phylloquinol + NAD+ (R03816, EC 1.6.5.2). Catalysed by NAD(P)H dehydrogenase (quinone): Sfla_3456; NAD(P)H dehydrogenase (quinone): Sfla_2029, Sfla_2595.
* Menaquinone => Menaquinol. Menaquinone + H+ + NADH <=> Menaquinol + NAD+ (R02964, EC 1.6.5.2). Catalysed by NAD(P)H dehydrogenase (quinone): Sfla_3456; NAD(P)H dehydrogenase (quinone): Sfla_2029, Sfla_2595.
* 3-(4-Hydroxyphenyl)pyruvate => Homogentisate. 3-(4-Hydroxyphenyl)pyruvate + Oxygen <=> Homogentisate + CO2 (R02521, EC 1.13.11.27). Catalysed by 4-hydroxyphenylpyruvate dioxygenase: Sfla_3969.
* 2-Polyprenyl-6-methoxy-1,4-benzoquinone + S-Adenosyl-L-methionine <=> 2-Polyprenyl-3-methyl-6-methoxy-1,4-benzoquinone + S-Adenosyl-L-homocysteine (R08774). Catalysed by demethylmenaquinone methyltransferase / 2-methoxy-6-polyprenyl-1,4-benzoquinol methylase: Sfla_2630.

Modules complete in this genome
* Menaquinone biosynthesis, futalosine pathway (M00930)
